GMP biosynthesis in Mustela putorius furo

Class: Purine metabolism. Proteins placed by automatic annotation (unreviewed entries).

Sub-pathway: GMP from XMP (L-Gln route)
Step 1 of 1: GMP synthase (glutamine-hydrolyzing) (EC 6.3.5.2). Genes: M1ERY9, GMPS (M3XUK3)
  XMP + L-glutamine + ATP + H2O = GMP + L-glutamate + AMP + diphosphate + 2 H(+) [RHEA:11680]
